Oxidative phosphorylation in Cavia porcellus

Class: Energy metabolism. Proteins placed by automatic annotation (unreviewed entries).

Member: cytochrome-c oxidase (EC 7.1.1.9). Genes: COI (D6R461)
  4 Fe(II)-[cytochrome c] + O2 + 8 H(+)(in) = 4 Fe(III)-[cytochrome c] + 2 H2O + 4 H(+)(out) [RHEA:11436]
Other members. Genes: LOC100719269 (H0V499), LOC100733260 (H0VGE1), LOC100733853 (H0VR28), LOC100725334 (H0W737), LOC100713361 (A0A286XFR0), LOC100726711 (A0A286XIE8), LOC100724348 (A0A286XUZ8), LOC100714805 (A0A286XZH6), LOC100723369 (A0A286Y334), LOC100714158 (A0A286Y5E3)
